# Carbon fixation in photosynthetic organisms - Bdellovibrio reynosensis
KEGG pathway brey00710
Organism: Bdellovibrio reynosensis (Prokaryotes > Bacteria > Bdellovibrionota > Bdellovibrio)
Derived from the reference map by orthology, which does not show that the pathway is active here.
Class: Metabolism > Energy metabolism

[CAM (Crassulacean acid metabolism), dark (module M00168, complete in this genome)]
(1) Phosphoenolpyruvate + CO2 => Oxaloacetate. Orthophosphate + Oxaloacetate <=> H2O + Phosphoenolpyruvate + CO2 (R00345, EC 4.1.1.31). Catalysed by phosphoenolpyruvate carboxylase: MNR06_15115.
(2) Oxaloacetate => (S)-Malate. (S)-Malate + NAD+ <=> Oxaloacetate + NADH + H+ (R00342, EC 1.1.1.37). Catalysed by malate dehydrogenase: mdh (MNR06_12340).

[CAM (Crassulacean acid metabolism), light (module M00169, complete in this genome)]
(1) (S)-Malate <=> Pyruvate + CO2. (S)-Malate + NADP+ <=> Pyruvate + CO2 + NADPH + H+ (R00216, EC 1.1.1.40). Catalysed by malate dehydrogenase (oxaloacetate-decarboxylating)(NADP+): MNR06_04120.
(2) Pyruvate => Phosphoenolpyruvate. ATP + Pyruvate + Orthophosphate <=> AMP + Phosphoenolpyruvate + Diphosphate (R00206, EC 2.7.9.1). Catalysed by pyruvate, orthophosphate dikinase: ppdK (MNR06_07080).

[Reductive pentose phosphate cycle (Calvin cycle) (module M00165, partly present)]
(1) CO2 + D-Ribulose 1,5-bisphosphate => 3-Phospho-D-glycerate. Reaction R00024. No gene is listed for this step.
(2) 3-Phospho-D-glycerate => 3-Phospho-D-glyceroyl phosphate. ATP + 3-Phospho-D-glycerate <=> ADP + 3-Phospho-D-glyceroyl phosphate (R01512, EC 2.7.2.3). Catalysed by phosphoglycerate kinase: MNR06_07505.
(3) 3-Phospho-D-glyceroyl phosphate => D-Glyceraldehyde 3-phosphate. D-Glyceraldehyde 3-phosphate + Orthophosphate + NAD+ <=> 3-Phospho-D-glyceroyl phosphate + NADH + H+ (R01061, EC 1.2.1.12). Catalysed by glyceraldehyde 3-phosphate dehydrogenase (phosphorylating): gap (MNR06_07510).
(4) D-Glyceraldehyde 3-phosphate <=> Glycerone phosphate (R01015, EC 5.3.1.1). Catalysed by triosephosphate isomerase (TIM): tpiA (MNR06_07495).
(5) D-Glyceraldehyde 3-phosphate + Glycerone phosphate => D-Fructose 1,6-bisphosphate. D-Fructose 1,6-bisphosphate <=> Glycerone phosphate + D-Glyceraldehyde 3-phosphate (R01068, EC 4.1.2.13). Catalysed by fructose-bisphosphate aldolase, class I: MNR06_02030.
(6) D-Fructose 1,6-bisphosphate => D-Fructose 6-phosphate. Reaction R00762. No gene is listed for this step.
(7) D-Fructose 6-phosphate + D-Glyceraldehyde 3-phosphate <=> D-Erythrose 4-phosphate + D-Xylulose 5-phosphate (R01067, EC 2.2.1.1). Catalysed by transketolase: MNR06_13870.
(8) D-Erythrose 4-phosphate + Glycerone phosphate => Sedoheptulose 1,7-bisphosphate. Sedoheptulose 1,7-bisphosphate <=> Glycerone phosphate + D-Erythrose 4-phosphate (R01829, EC 4.1.2.13). Catalysed by fructose-bisphosphate aldolase, class I: MNR06_02030.
(9) From the product of step 7: D-Erythrose 4-phosphate + D-Fructose 6-phosphate => Sedoheptulose 7-phosphate + D-Glyceraldehyde 3-phosphate. Sedoheptulose 7-phosphate + D-Glyceraldehyde 3-phosphate <=> D-Erythrose 4-phosphate + D-Fructose 6-phosphate (R08575, EC 2.2.1.2). Catalysed by transaldolase: fsa (MNR06_11650).
(10) From the product of step 8: Sedoheptulose 1,7-bisphosphate => Sedoheptulose 7-phosphate. Reaction R01845. No gene is listed for this step.
(11) Sedoheptulose 7-phosphate + D-Glyceraldehyde 3-phosphate <=> D-Ribose 5-phosphate + D-Xylulose 5-phosphate (R01641, EC 2.2.1.1). Catalysed by transketolase: MNR06_13870.
(12) D-Ribose 5-phosphate <=> D-Ribulose 5-phosphate (R01056, EC 5.3.1.6). Catalysed by ribose 5-phosphate isomerase B: MNR06_03425.
(13) From the product of step 11: D-Xylulose 5-phosphate => D-Ribulose 5-phosphate. D-Ribulose 5-phosphate <=> D-Xylulose 5-phosphate (R01529, EC 5.1.3.1). Catalysed by ribulose-phosphate 3-epimerase: rpe (MNR06_00450).
(14) D-Ribulose 5-phosphate => D-Ribulose 1,5-bisphosphate. Reaction R01523. No gene is listed for this step.

[Compounds on the reference map, across all species]
H2O; CO2; Pyruvate; Oxaloacetate; L-Alanine; L-Aspartate; Phosphoenolpyruvate; D-Fructose 6-phosphate; Glycerone phosphate; D-Ribose 5-phosphate; D-Glyceraldehyde 3-phosphate; (S)-Malate; 3-Phospho-D-glycerate; D-Ribulose 5-phosphate; D-Xylulose 5-phosphate; 3-Phospho-D-glyceroyl phosphate; D-Erythrose 4-phosphate; D-Fructose 1,6-bisphosphate; Sedoheptulose 1,7-bisphosphate; D-Ribulose 1,5-bisphosphate; Sedoheptulose 7-phosphate

[Modules complete in this genome]
  CAM (Crassulacean acid metabolism), dark (M00168)
  CAM (Crassulacean acid metabolism), light (M00169)

[Related pathways]
  Glycolysis / Gluconeogenesis; Phenylalanine, tyrosine and tryptophan biosynthesis; Glyoxylate and dicarboxylate metabolism; Other carbon fixation pathways
